# Protein export - Stenotrophomonas forensis
KEGG pathway sfoe03060
Organism: Stenotrophomonas forensis (Prokaryotes > Bacteria > other Gammaproteobacteria > Stenotrophomonas)
The steps and any description are KEGG's general ones. This genome's genes are matched to them by orthology.
Only part of this genome's gene assignments is listed here.
Class: Genetic Information Processing > Folding, sorting and degradation

The protein export is the active transport of proteins from the cytoplasm to the exterior of the cell, or to the periplasmic compartment in Gram-negative bacteria. The sec dependent pathway is the general protein export system that transports newly synthesized proteins into or across the cell membrane. The translocation channel is formed from a conserved trimeric membrane protein complex, called the Sec61/SecY complex. The twin-arginine translocation (Tat) pathway is another protein transport system that transports folded proteins in bacteria, archaea, and chloroplasts. Many Tat systems comprise three functionally different membrane proteins, TatA, TatB, and TatC, but TatA and TatE seem to have overlapping functions, with TatA having by far the more important role.

## Genes
  ffs (K5L94_04450): signal recognition particle 4.5S RNA [K01983]
  secA (K5L94_03240): preprotein translocase subunit SecA [K03070; EC 7.4.2.8]
  secB (K5L94_00690): preprotein translocase subunit SecB [K03071]
  secE (K5L94_03855): preprotein translocase subunit SecE [K03073]
  secF (K5L94_09695): preprotein translocase subunit SecF [K03074]
  secG (K5L94_15855): preprotein translocase subunit SecG [K03075]
  secY (K5L94_04020): preprotein translocase subunit SecY [K03076]
  lepB (K5L94_00935): signal peptidase I [K03100; EC 3.4.21.89]
  lepB (K5L94_16585): signal peptidase I [K03100; EC 3.4.21.89]
  lspA (K5L94_05880): signal peptidase II [K03101; EC 3.4.23.36]
  ffh (K5L94_06075): signal recognition particle subunit SRP54 [K03106; EC 3.6.5.4]
  ftsY (K5L94_09355): fused signal recognition particle receptor [K03110]
  tatA (K5L94_21675): sec-independent protein translocase protein TatA [K03116]
  tatB (K5L94_21670): sec-independent protein translocase protein TatB [K03117]
  tatC (K5L94_21665): sec-independent protein translocase protein TatC [K03118]
  yajC (K5L94_09685): preprotein translocase subunit YajC [K03210]
  yidC (K5L94_21965): YidC/Oxa1 family membrane protein insertase [K03217]
